One subsystem of AGORA2 Bacteroides uniformis ERR2230138, a genome-scale metabolic model of Bacteroides uniformis ERR2230138, version 2.01: 15 reactions and 1 gene.

1. Chorismate pyruvate lyase, EC 4.1.3.40
   chorismate → 4-hydroxybenzoate + Pyruvate  (cytosol)

2. Hydroxybenzoate octaprenyltransferase, EC 2.5.1.39
   4-hydroxybenzoate + all-trans-Octaprenyl diphosphate → 3-Octaprenyl-4-hydroxybenzoate + Diphosphate  (cytosol)

3. Octaprenyl-hydroxybenzoate decarboxylase, EC 4.1.1.-
   3-Octaprenyl-4-hydroxybenzoate + H+ → 2-Octaprenylphenol + CO2  (cytosol)

4. 2-Octaprenylphenol hydroxylase (anaerobic)
   2-Octaprenylphenol + 2 ATP + 3 H2O + NAD+ → 2-Octaprenyl-6-hydroxyphenol + 2 ADP + 3 H+ + NADH + 2 phosphate  (cytosol)

5. 2-octaprenyl-6-hydroxyphenol methylase, EC 2.1.1.222, 2.1.1.64
   2-Octaprenyl-6-hydroxyphenol + S-Adenosyl-L-methionine → 2-Octaprenyl-6-methoxyphenol + S-Adenosyl-L-homocysteine + H+  (cytosol)

6. 2-octaprenyl-6-methoxyphenol hydroxylase (anaerobic), EC 1.14.13.-
   2-Octaprenyl-6-methoxyphenol + 2 ATP + 3 H2O + NAD+ → 2-Octaprenyl-6-methoxy-1,4-benzoquinol + 2 ADP + 3 H+ + NADH + 2 phosphate  (cytosol)

7. 2-Octaprenyl-6-methoxy-benzoquinol methylase, EC 2.1.1.201
   2-Octaprenyl-6-methoxy-1,4-benzoquinol + S-Adenosyl-L-methionine → 2-Octaprenyl-3-methyl-6-methoxy- 1,4-benzoquinol + S-Adenosyl-L-homocysteine + H+  (cytosol)

8. 2-Octaprenyl-3-methyl-6-methoxy-1,4-benzoquinol hydroxylase (anaerobic), EC 1.14.13.-
   2-Octaprenyl-3-methyl-6-methoxy- 1,4-benzoquinol + 2 ATP + 3 H2O + NAD+ → 2-Octaprenyl-3-methyl-5-hydroxy-6-methoxy-1,4-benzoquinol + 2 ADP + 3 H+ + NADH + 2 phosphate  (cytosol)

9. 3-Dimethylubiquinonol 3-methyltransferase, EC 2.1.1.64
   2-Octaprenyl-3-methyl-5-hydroxy-6-methoxy-1,4-benzoquinol + S-Adenosyl-L-methionine → S-Adenosyl-L-homocysteine + H+ + Ubiquinol-8  (cytosol)

10. S-adenosylmethione:2-demthylmenaquinone methyltransferase (menaquinone 7), reversed, EC 2.1.1.163
   S-Adenosyl-L-homocysteine + H+ + Menaquinone 7 → 2-Demethylmenaquinone 7 + S-Adenosyl-L-methionine  (cytosol)

11. 1,4-dihydroxy-2-naphthoate polyprenyltransferase, EC 2.5.1.74
   2-Demethylmenaquinone 7 + CO2 + NADH + Diphosphate → 1,4-Dihydroxy-2-naphthoate + all-trans-Heptaprenyl diphosphate + NAD+  (cytosol)

12. 1,4-dihydroxy-2-naphthoate octaprenyltransferase, EC 2.5.1.74
   1,4-Dihydroxy-2-naphthoate + H+ + all-trans-Octaprenyl diphosphate → 2-Demethylmenaquinol 8 + CO2 + Diphosphate  (cytosol)

13. S-adenosylmethione:2-demthylmenaquinole methyltransferase (menaquinone 8), EC 2.1.1.163
   2-Demethylmenaquinol 8 + S-Adenosyl-L-methionine → S-Adenosyl-L-homocysteine + H+ + Menaquinol 8  (cytosol)

14. 2-heptaprenyl-1,4-naphthoquinone methyltransferase (EC 2.1.1.163), EC 2.1.1.-
   S-Adenosyl-L-methionine + Demethylphylloquinone ⇌ S-Adenosyl-L-homocysteine + H+ + phylloquinone  (cytosol)
   Genes: ERR2230138.contigs.RAST.CDS.2894

15. S-adenosylmethione:2-demthylmenaquinone methyltransferase (menaquinone 8)
   2-Demethylmenaquinone 8 + S-Adenosyl-L-methionine → S-Adenosyl-L-homocysteine + H+ + Menaquinone 8  (cytosol)
   Genes: ERR2230138.contigs.RAST.CDS.2894

Subsystem: Ubiquinone and other terpenoid-quinone biosynthesis